# Chromatin organisation > nucleosome remodeling > ISWI chromatin remodeling complexes > ISWI-CRA complex > component RINGLET/RLT

Organism: Durio zibethinus
Source: MapMan bin assignment (PLAZA 5.0)

Genes assigned to this bin (3):
- Duzib132G0536
- Duzib160G0499
- Duzib235G0176

Identifier: 12.4.2.3.1
Parent bin: Chromatin organisation > nucleosome remodeling > ISWI chromatin remodeling complexes > ISWI-CRA complex
